Target: Brap
Organism: Mus musculus (translated from human by orthology)
Evidence: text mining, prediction, high-throughput screens or automatic expansion of pathway diagrams; not curated as such by hand
Identifier: Q99MP8
Protein name: BRCA1-associated protein

Text-mined or predicted regulation:
Tp53 (Cellular tumor antigen p53) induces transcription of Brap [ExTRI; PMID 24799195]
Transcription factors without a cited paper, each regulates transcription of Brap: Ctcf [ARACNe-GTEx, PAZAR, DoRothEA confidence D]; E2f1, Egr1, Ets1, Fos, Gata3, Stat1 [PAZAR, DoRothEA confidence D]; Elf1, Gtf2b [ENCODE-proximal]; Hnf4a [JASPAR, PAZAR, DoRothEA confidence C]